DTDP-L-rhamnose biosynthesis in Okeania hirsuta

Class: Carbohydrate biosynthesis. Proteins placed by automatic annotation (unreviewed entries).

Member: dTDP-4-dehydrorhamnose 3,5-epimerase (EC 5.1.3.13). Genes: rfbC (D5R40_15805, A0A3N6RNJ7)
  dTDP-4-dehydro-6-deoxy-alpha-D-glucose = dTDP-4-dehydro-beta-L-rhamnose [RHEA:16969]
Other members. Genes: rfbD (D5R40_15810, A0A3N6NWY2)
